Amino acid catabolism

Organism: Prunus avium
Source: Plant Reactome R-PAV-5655124; GO: amino acid catabolic process (GO:0009063)

Inferred computationally, by protein orthology, from the curated rice pathway; names of forms and residue numbers follow that pathway's proteins.

Parent pathway: Amino acid metabolism
Sub-pathways:
- Asparagine degradation I
- Glutamate degradation
- Lysine degradation II
- Phenylalanine degradation III
- Threonine degradation
- tyrosine degradation I
- Proline degradation
- Valine degradation
- Cysteine degradation

Genes (sub-pathways included) (40): ALDH2B4, ASPGA1, ASPGB1, GLY3, HGO, LOC110746789, LOC110751189, LOC110752818, LOC110759272, LOC110759875, LOC110762660, LOC110764273, LOC110764527, LOC110764705, LOC110765621, LOC110769834, LOC110770561, LOC110770576, LOC110770603, PDS1, Pav_sc0000094.1_g600.1.mk, Pav_sc0000103.1_g1360.1.mk, Pav_sc0000113.1_g820.1.mk, Pav_sc0000129.1_g1250.1.mk, Pav_sc0000396.1_g510.1.mk, Pav_sc0000549.1_g1000.1.mk, Pav_sc0000554.1_g1600.1.mk, Pav_sc0000568.1_g640.1.mk, Pav_sc0000568.1_g690.1.mk, Pav_sc0000663.1_g430.1.mk, Pav_sc0000672.1_g050.1.mk, Pav_sc0000863.1_g120.1.mk, Pav_sc0000893.1_g1120.1.mk, Pav_sc0001080.1_g1070.1.mk, Pav_sc0001543.1_g090.1.mk, Pav_sc0001936.1_g010.1.mk, Pav_sc0002348.1_g120.1.mk, Pav_sc0005507.1_g020.1.mk, Pav_sc0007292.1_g040.1.mk, TAT7